D-glycero-D-manno-heptose 7-phosphate biosynthesis in Desulfomicrobium norvegicum

Class: Carbohydrate biosynthesis. Proteins placed by automatic annotation (unreviewed entries).

Sub-pathway: D-glycero-alpha-D-manno-heptose 7-phosphate and D-glycero-beta-D-manno-heptose 7-phosphate from sedoheptulose 7-phosphate
Step 1 of 1: D-sedoheptulose-7-phosphate isomerase (EC 5.3.1.28). Genes: gmhA (SAMN05421830_11532, A0A8G2C5I7)
  2 D-sedoheptulose 7-phosphate = D-glycero-alpha-D-manno-heptose 7-phosphate + D-glycero-beta-D-manno-heptose 7-phosphate [RHEA:27489]
